UDP-N-acetyl-alpha-D-glucosamine biosynthesis in Nitratireductor arenosus

Class: Nucleotide-sugar biosynthesis. Proteins placed by automatic annotation (unreviewed entries).

Sub-pathway: UDP-N-acetyl-alpha-D-glucosamine from N-acetyl-alpha-D-glucosamine 1-phosphate
Step 1 of 1: UDP-N-acetylglucosamine diphosphorylase (EC 2.7.7.23); glucosamine-1-phosphate N-acetyltransferase (EC 2.3.1.157). Genes: glmU (GN330_08830, A0A844QH96)
  N-acetyl-alpha-D-glucosamine 1-phosphate + UTP + H(+) = UDP-N-acetyl-alpha-D-glucosamine + diphosphate [RHEA:13509]
  alpha-D-glucosamine 1-phosphate + acetyl-CoA = N-acetyl-alpha-D-glucosamine 1-phosphate + CoA + H(+) [RHEA:13725]
